Pathway: Aminobenzoate degradation - Wansuia hejianensis
KEGG pathway whj00627
Organism: Wansuia hejianensis (Prokaryotes > Bacteria > Clostridia > Wansuia)
Derived from the reference map by orthology, which does not show that the pathway is active here.
Class: Metabolism > Xenobiotics biodegradation and metabolism

Reactions:
* Benzoyl phosphate => Benzoate. Benzoyl phosphate + H2O <=> Benzoate + Orthophosphate (R01421, EC 3.6.1.7). Catalysed by acylphosphatase: H9Q79_06540.
* 4-Hydroxy-3-methoxy-benzaldehyde => Vanillate. 4-Hydroxy-3-methoxy-benzaldehyde + NAD+ + H2O <=> Vanillate + NADH + H+ (R05699, EC 1.2.1.67). Catalysed by vanillin dehydrogenase: H9Q79_14645.
* Phenol => 4-Hydroxybenzoate. 4-Hydroxybenzoate <=> Phenol + CO2 (R01238, EC 4.1.1.61). Catalysed by vanillate/4-hydroxybenzoate decarboxylase subunit C: H9Q79_14530; flavin prenyltransferase: H9Q79_14500; vanillate/4-hydroxybenzoate decarboxylase subunit D: H9Q79_14535.
* Gallate => 1,2,3-Trihydroxybenzene. Gallate <=> 1,2,3-Trihydroxybenzene + CO2 (R03247, EC 4.1.1.59). Catalysed by gallate decarboxylase subunit C: H9Q79_14520.
